DTTP biosynthesis in [Clostridium] methylpentosum DSM 5476

Class: Pyrimidine metabolism. Proteins placed by automatic annotation (unreviewed entries).

Member: thymidylate synthase (EC 2.1.1.45). Genes: thyA (CLOSTMETH_03132, C0EGY8)
  dUMP + (6R)-5,10-methylene-5,6,7,8-tetrahydrofolate = 7,8-dihydrofolate + dTMP [RHEA:12104]
